Organism: Mongoliibacter ruber. Proteins placed by automatic annotation (unreviewed entries).

Sub-pathway: L-leucine from 3-methyl-2-oxobutanoate
Step 1 of 4: 2-isopropylmalate synthase (EC 2.3.3.13). Genes: leuA (CLW00_10383, A0A2T0WQI0)
  3-methyl-2-oxobutanoate + acetyl-CoA + H2O = (2S)-2-isopropylmalate + CoA + H(+) [RHEA:21524]
Step 2 of 4: 3-isopropylmalate dehydratase (EC 4.2.1.33). Genes: CLW00_10381 (A0A2T0WQI3), leuC (CLW00_10382, A0A2T0WQI9)
  (2R,3S)-3-isopropylmalate = (2S)-2-isopropylmalate [RHEA:32287]
Step 3 of 4: 3-isopropylmalate dehydrogenase (EC 1.1.1.85). Genes: leuB (CLW00_10379, A0A2T0WQI8)
  (2R,3S)-3-isopropylmalate + NAD(+) = 4-methyl-2-oxopentanoate + CO2 + NADH [RHEA:32271]
Step 4 of 4: branched-chain-amino-acid transaminase (EC 2.6.1.42). Genes: CLW00_104121 (A0A2T0WP51)
  L-isoleucine + 2-oxoglutarate = (S)-3-methyl-2-oxopentanoate + L-glutamate [RHEA:24801]
  L-valine + 2-oxoglutarate = 3-methyl-2-oxobutanoate + L-glutamate [RHEA:24813]
  L-leucine + 2-oxoglutarate = 4-methyl-2-oxopentanoate + L-glutamate [RHEA:18321]

Pathway: L-leucine biosynthesis (amino-acid biosynthesis) in Mongoliibacter ruber.
